Carbohydrate-active enzymes of one genome, by CAZy family (locus or protein name [GenBank protein]).
Glycoside Hydrolases (GH) in 34 proteins; GlycosylTransferases (GT) in 40 proteins; Polysaccharide Lyases (PL) in 2 proteins; Carbohydrate Esterases (CE) in 4 proteins; Auxiliary Activitys (AA) in 1 proteins; Carbohydrate-Binding Modules (CBM) in 13 proteins

GH3 (2): BHE76_23060 [AOT39968.1]; BHE76_30900 [AOT41408.1]
GH13 (2): BHE76_28355 [AOT40941.1]; BHE76_28410 [AOT40951.1]
GH17+GT2 (1): BHE76_01885 [AOT36087.1]
GH18+CBM12 (1): BHE76_27530 [AOT40786.1]
GH19 (3): BHE76_15695 [AOT38619.1]; BHE76_16830 [AOT38816.1]; BHE76_19895 [AOT39378.1]
GH23 (3): BHE76_23780 [AOT40103.1]; BHE76_22985 [AOT39953.1]; BHE76_19025 [AOT39213.1]
GH23+CBM50+CBM50+CBM50 (1): BHE76_30425 [AOT41325.1]
GH39 (1): BHE76_27845 [AOT40845.1]
GH50 (1): BHE76_02510 [AOT36207.1]
GH73 (1): BHE76_02310 [AOT36167.1]
GH77 (1): BHE76_28350 [AOT40940.1]
GH102 (1): BHE76_01590 [AOT36032.1]
GH103 (3): BHE76_17700 [AOT38977.1]; BHE76_06440 [AOT36924.1]; BHE76_01845 [AOT36079.1]
GH104 (1): BHE76_29340 [AOT41125.1]
GH166+CE21 (1): BHE76_22760 [AOT39912.1]
GH186 (1): BHE76_09755 (MdoG) [AOT37528.1]
GHnc (7): BHE76_27880 [AOT40852.1]; BHE76_03175 [AOT36330.1]; BHE76_05085 [AOT36680.1]; BHE76_17665 [AOT38970.1]; BHE76_24435 [AOT40215.1]; BHE76_24810 [AOT40286.1]; BHE76_23275 [AOT41752.1]
GT1 (1): BHE76_20645 [AOT39519.1]
GT2 (8): BHE76_09750 [AOT37527.1]; BHE76_08440 [AOT37286.1]; BHE76_20430 [AOT39477.1]; BHE76_02045 [AOT36118.1]; BHE76_09365 [AOT37454.1]; BHE76_20370 [AOT39466.1]; BHE76_27865 [AOT40849.1]; BHE76_02680 [AOT36238.1]
GT2+GT2 (1): BHE76_02255 [AOT36158.1]
GT4 (14): BHE76_11965 [AOT37928.1]; BHE76_12000 [AOT37935.1]; BHE76_21990 [AOT39777.1]; BHE76_22785 [AOT39917.1]; BHE76_27835 [AOT40843.1]; BHE76_09415 [AOT37462.1]; BHE76_05755 [AOT36795.1]; BHE76_22325 [AOT39838.1]; BHE76_27840 [AOT40844.1]; BHE76_11995 [AOT37934.1]; BHE76_11960 [AOT37927.1]; BHE76_04060 [AOT36490.1]; BHE76_27850 [AOT40846.1]; BHE76_11955 [AOT37926.1]
GT5 (1): BHE76_28340 [AOT40938.1]
GT9 (2): BHE76_09425 [AOT37464.1]; BHE76_09420 [AOT37463.1]
GT19 (1): BHE76_19635 [AOT39330.1]
GT28 (1): BHE76_06275 [AOT36893.1]
GT30 (1): BHE76_09305 [AOT37442.1]
GT35 (1): BHE76_28445 [AOT40958.1]
GT51 (3): BHE76_14480 [AOT41698.1]; BHE76_07820 [AOT41647.1]; BHE76_09590 [AOT37495.1]
GT83 (1): BHE76_20355 [AOT39463.1]
GT104 (1): BHE76_23850 [AOT40115.1]
GT119 (2): BHE76_06280 [AOT36894.1]; BHE76_17655 [AOT38969.1]
GT121 (1): BHE76_09360 [AOT37453.1]
PL7 (2): BHE76_01865 [AOT36083.1]; BHE76_30595 [AOT41789.1]
CE4 (1): BHE76_00175 [AOT35765.1]
CE9 (1): BHE76_19055 [AOT39219.1]
CE11 (1): BHE76_06245 [AOT36887.1]
AA10+CBM73 (1): BHE76_04010 [AOT36480.1]
CBM48+GH13 (3): BHE76_28345 [AOT40939.1]; BHE76_28365 [AOT40943.1]; BHE76_28400 [AOT40950.1]
CBM50 (5): BHE76_19735 [AOT39348.1]; BHE76_12670 [AOT38054.1]; BHE76_09095 [AOT37407.1]; BHE76_08970 [AOT37386.1]; BHE76_10555 [AOT37673.1]
CBMnc+CBM22 (1): BHE76_24870 [AOT40298.1]

The entry described above is Pseudomonas aeruginosa FA-HZ1.